FMN biosynthesis in Kaistia hirudinis

Class: Cofactor biosynthesis. Proteins placed by automatic annotation (unreviewed entries).

Sub-pathway: FMN from riboflavin (ATP route)
Step 1 of 1: riboflavin kinase (EC 2.7.1.26); FAD synthase (EC 2.7.7.2). Genes: GGR25_001511 (A0A840ALJ2)
  riboflavin + ATP = FMN + ADP + H(+) [RHEA:14357]
  FMN + ATP + H(+) = FAD + diphosphate [RHEA:17237]
